L-isoleucine biosynthesis in Ottowia oryzae

Class: Amino-acid biosynthesis. Proteins placed by automatic annotation (unreviewed entries).

Sub-pathway: 2-oxobutanoate from L-threonine
Step 1 of 1: threonine ammonia-lyase (EC 4.3.1.19). Genes: ilvA (C6570_06990, A0A2S0MDP5)
  L-threonine = 2-oxobutanoate + NH4(+) [RHEA:22108]

Sub-pathway: L-isoleucine from 2-oxobutanoate
Step 1 of 4: acetolactate synthase (EC 2.2.1.6). Genes: C6570_10310 (A0A2S0MF97), ilvB (C6570_10305, A0A2S0MFB1)
  2 pyruvate + H(+) = (2S)-2-acetolactate + CO2 [RHEA:25249]
Step 2 of 4: ketol-acid reductoisomerase (NADP(+)) (EC 1.1.1.86); ketol-acid reductoisomerase [NAD(P)(+)] (EC 1.1.1.383). Genes: ilvC (C6570_10315, A0A2S0MFH0)
  (2R)-2,3-dihydroxy-3-methylbutanoate + NADP(+) = (2S)-2-acetolactate + NADPH + H(+) [RHEA:22068]
  (2R,3R)-2,3-dihydroxy-3-methylpentanoate + NADP(+) = (S)-2-ethyl-2-hydroxy-3-oxobutanoate + NADPH + H(+) [RHEA:13493]
Step 3 of 4: dihydroxy-acid dehydratase (EC 4.2.1.9). Genes: ilvD (C6570_08950, A0A2S0MEZ8)
  (2R,3R)-2,3-dihydroxy-3-methylpentanoate = (S)-3-methyl-2-oxopentanoate + H2O [RHEA:27694]
  (2R)-2,3-dihydroxy-3-methylbutanoate = 3-methyl-2-oxobutanoate + H2O [RHEA:24809]
Step 4 of 4: branched-chain-amino-acid transaminase (EC 2.6.1.42). Genes: ilvE (C6570_02020, A0A2S0MB84)
  L-valine + 2-oxoglutarate = 3-methyl-2-oxobutanoate + L-glutamate [RHEA:24813]
  L-isoleucine + 2-oxoglutarate = (S)-3-methyl-2-oxopentanoate + L-glutamate [RHEA:24801]
  L-leucine + 2-oxoglutarate = 4-methyl-2-oxopentanoate + L-glutamate [RHEA:18321]
